signalling > phosphinositides;minor CHO metabolism > myo-inositol;protein > degradation
Chlamydomonas reinhardtii, MapMan bin assignment (MapMan 3, JGI v5.5)

Parent bin: signalling > phosphinositides;minor CHO metabolism > myo-inositol;protein
Child terms with annotated genes: signalling > phosphinositides;minor CHO metabolism > myo-inositol;protein > degradation > ubiquitin (1)

signalling > phosphinositides;minor CHO metabolism > myo-inositol;protein > degradation > ubiquitin (1):
CHLRE_02g100300v5
